A KEGG organism pathway
Organism: Pseudooceanicola algae (Prokaryotes > Bacteria > Alphaproteobacteria > Pseudooceanicola)
Projected from a reference pathway through KEGG orthologs, so not all of it need apply to this organism.

Reactions:
- Succinate + Quinone => Fumarate + Hydroquinone. Quinone + Succinate <=> Hydroquinone + Fumarate (R02164, EC 1.3.5.1). Catalysed by succinate dehydrogenase flavoprotein subunit: sdhA (PSAL_018970); succinate dehydrogenase iron-sulfur subunit: sdhB (PSAL_018960); succinate dehydrogenase cytochrome b subunit: PSAL_018990; succinate dehydrogenase membrane anchor subunit: PSAL_018980.
- Ubiquinone + NADH + H+ => Ubiquinol + NAD+. Ubiquinone + NADH + H+ + 4 H+ <=> Ubiquinol + NAD+ + 4 H+ (R11945, EC 7.1.1.2). Catalysed by NADH-quinone oxidoreductase subunit A: ndhC (PSAL_004830); NADH-quinone oxidoreductase subunit B: nuoB (PSAL_004840); NADH-quinone oxidoreductase subunit C: nqo5 (PSAL_004850); NADH-quinone oxidoreductase subunit D: nuoD (PSAL_004860); NADH-quinone oxidoreductase subunit E: nqo2 (PSAL_004880); NADH-quinone oxidoreductase subunit F: nqo1 (PSAL_004910); NADH-quinone oxidoreductase subunit G: nqo3 (PSAL_004940); NADH-quinone oxidoreductase subunit H: nuoH (PSAL_004950); NADH-quinone oxidoreductase subunit I: nuoI (PSAL_004960); NADH-quinone oxidoreductase subunit J: nuoJ (PSAL_004980); NADH-quinone oxidoreductase subunit K: nuoK (PSAL_004990); NADH-quinone oxidoreductase subunit L: ndhB_1 (PSAL_005000); NADH-quinone oxidoreductase subunit M: nuoM (PSAL_005010); NADH-quinone oxidoreductase subunit N: nuoN (PSAL_005020).

Other genes on the map:
- fixN (PSAL_023650): cytochrome c oxidase cbb3-type subunit I [K00404; EC 7.1.1.9]
- ccoP (PSAL_023620): cytochrome c oxidase cbb3-type subunit III [K00406]
- petA (PSAL_025060): ubiquinol-cytochrome c reductase iron-sulfur subunit [K00411; EC 7.1.1.8]
- petB (PSAL_025070): ubiquinol-cytochrome c reductase cytochrome b subunit [K00412]
- petC (PSAL_025080): ubiquinol-cytochrome c reductase cytochrome c1 subunit [K00413]
- cydB (PSAL_013170): cytochrome bd ubiquinol oxidase subunit II [K00426; EC 7.1.1.7]
- ppk (PSAL_031760): polyphosphate kinase [K00937; EC 2.7.4.1]
- atpB (PSAL_022960): F-type H+-transporting ATPase subunit a [K02108]
- atpF (PSAL_022930): F-type H+-transporting ATPase subunit b [K02109]
- atpG_1 (PSAL_022940): F-type H+-transporting ATPase subunit b [K02109]
- atpE (PSAL_022950): F-type H+-transporting ATPase subunit c [K02110]
- atpA (PSAL_033390): F-type H+/Na+-transporting ATPase subunit alpha [K02111; EC 7.1.2.2, 7.2.2.1]
- atpD (PSAL_033410): F-type H+/Na+-transporting ATPase subunit beta [K02112; EC 7.1.2.2, 7.2.2.1]
- atpH (PSAL_033380): F-type H+-transporting ATPase subunit delta [K02113]
- atpC (PSAL_033420): F-type H+-transporting ATPase subunit epsilon [K02114]
- atpG_2 (PSAL_033400): F-type H+-transporting ATPase subunit gamma [K02115]
- ctaB (PSAL_001530): Protoheme IX farnesyltransferase [K02257; EC 2.5.1.141]
- ctaG (PSAL_001550): cytochrome c oxidase assembly protein subunit 11 [K02258]
- ctaA (PSAL_008410): Heme A synthase [K02259; EC 1.17.99.9]
- ctaDII (PSAL_002860): cytochrome c oxidase subunit I [K02274; EC 7.1.1.9]
- ctaC_1 (PSAL_001520): cytochrome c oxidase subunit II [K02275; EC 7.1.1.9]
- ctaC_2 (PSAL_035760): cytochrome c oxidase subunit II [K02275; EC 7.1.1.9]
- ctaE (PSAL_001560): cytochrome c oxidase subunit III [K02276; EC 7.1.1.9]
- PSAL_014730: hypothetical protein [K02297; EC 7.1.1.3]
- cyoB (PSAL_014740): cytochrome o ubiquinol oxidase subunit I [K02298; EC 7.1.1.3]
- cyoC (PSAL_014750): cytochrome o ubiquinol oxidase subunit III [K02299]
- ppaC (PSAL_033890): manganese-dependent inorganic pyrophosphatase [K15986; EC 3.6.1.1]
- PSAL_007510: Polyphosphate:NDP phosphotransferase 3 [K22468; EC 2.7.4.34]

Name of this pathway: Oxidative phosphorylation - Pseudooceanicola algae
KEGG pathway palw00190
Class: Metabolism > Energy metabolism

Modules complete in this genome:
- Cytochrome c oxidase, cbb3-type (M00156)
- NADH:quinone oxidoreductase, prokaryotes (M00144)
- Succinate dehydrogenase, prokaryotes (M00149)
- Cytochrome bc1 complex respiratory unit (M00151)
- Cytochrome c oxidase, prokaryotes (M00155)
- F-type ATPase, prokaryotes and chloroplasts (M00157)
